Folate transport and metabolism - Anolis carolinensis (green anole)
KEGG pathway acs04981
Organism: Anolis carolinensis (green anole) (Eukaryotes > Animals > Reptiles > Squamata)
Derived from the reference map by orthology, which does not show that the pathway is active here.
Class: Organismal Systems > Digestive system

Genes
dhfr (100559043): dihydrofolate reductase [K00287; EC 1.5.1.3]
mthfd1 (100553949): methylenetetrahydrofolate dehydrogenase, cyclohydrolase and formyltetrahydrofolate synthetase 1 [K00288; EC 1.5.1.5, 3.5.4.9, 6.3.4.3]
100558455: betaine-homocysteine S-methyltransferase [K00544; EC 2.1.1.5]
mtr (100555904): 5-methyltetrahydrofolate-homocysteine methyltransferase [K00548; EC 2.1.1.13]
tyms (100559060): thymidylate synthetase [K00560; EC 2.1.1.45]
shmt1 (100551834): serine hydroxymethyltransferase 1 [K00600; EC 2.1.2.1]
shmt2 (100552080): serine hydroxymethyltransferase 2 [K00600; EC 2.1.2.1]
fpgs (100552760): folylpolyglutamate synthase [K01930; EC 6.3.2.17]
mthfs (100554444): methenyltetrahydrofolate synthetase [K01934; EC 6.3.3.2]
100555012: solute carrier organic anion transporter family, member 1B [K05043]
abcc1 (100559502): ATP-binding cassette, subfamily C (CFTR/MRP), member 1 [K05665; EC 7.6.2.3]
abcc2 (100563787): ATP-binding cassette, subfamily C (CFTR/MRP), member 2 [K05666]
abcc3 (100566537): ATP-binding cassette, subfamily C (CFTR/MRP), member 3 [K05667]
abcc5 (100566117): ATP-binding cassette, subfamily C (CFTR/MRP), member 5 [K05668]
abcc4 (100558731): ATP-binding cassette, subfamily C (CFTR/MRP), member 4 [K05673]
100567146: ATP-binding cassette sub-family G member 2 [K05681]
100567722: ATP-binding cassette sub-family G member 2 [K05681]
100567919: ATP-binding cassette sub-family G member 2 [K05681]
100552042: riboflavin-binding protein-like [K13649]
100560252: riboflavin-binding protein [K13649]
rtbdn (103280000): retbindin [K13649]
slco2b1 (100552749): solute carrier organic anion transporter family, member 2B [K14352]
100551729: putative N-acetylated-alpha-linked acidic dipeptidase [K14592; EC 3.4.17.21]
slc19a1 (100562129): solute carrier family 19 (folate transporter), member 1 [K14609]
slc46a1 (100564942): MFS transporter, PCFT/HCP family, solute carrier family 46 (folate transporter), member 1 [K14613]
mthfr (100554267): methylenetetrahydrofolate reductase [K25004; EC 1.5.1.53]
